Pathway: Glutathione metabolism - Microvirga terrae
KEGG pathway mtez00480
Organism: Microvirga terrae (Prokaryotes > Bacteria > Alphaproteobacteria > Microvirga)
Derived from the reference map by orthology, which does not show that the pathway is active here.
Only part of this genome's gene assignments is listed here.
Class: Metabolism > Metabolism of other amino acids

[Glutathione biosynthesis, glutamate => glutathione (module M00118, complete in this genome)]
1) L-Glutamate => gamma-L-Glutamyl-L-cysteine. ATP + L-Glutamate + L-Cysteine <=> ADP + Orthophosphate + gamma-L-Glutamyl-L-cysteine (R00894, EC 6.3.2.2). Catalysed by glutamate---cysteine ligase: HPT29_019860; glutamate---cysteine ligase / carboxylate-amine ligase: HPT29_019865.
2) gamma-L-Glutamyl-L-cysteine => Glutathione. ATP + gamma-L-Glutamyl-L-cysteine + Glycine <=> ADP + Orthophosphate + Glutathione (R00497, EC 6.3.2.3). Catalysed by glutathione synthase: gshB (HPT29_005105).

[Further reactions]
5-Oxoproline => L-Glutamate. ATP + 5-Oxoproline + 2 H2O <=> ADP + Orthophosphate + L-Glutamate (R00251, EC 3.5.2.9). Catalysed by 5-oxoprolinase (ATP-hydrolysing) subunit A: HPT29_006295, HPT29_025190; 5-oxoprolinase (ATP-hydrolysing) subunit C: HPT29_025180.
NADPH + Glutathione disulfide => NADP+ + Glutathione. 2 Glutathione + NADP+ <=> Glutathione disulfide + NADPH + H+ (R00115, EC 1.8.1.7). Catalysed by glutathione reductase (NADPH): gor (HPT29_016880).
Glutathione => Cys-Gly + L-Glutamate. Glutathione + H2O <=> Cys-Gly + L-Glutamate (R00494, EC 3.4.19.13). Catalysed by gamma-glutamyltranspeptidase / glutathione hydrolase: HPT29_011695, ggt (HPT29_021575).
Cys-Gly => Glycine + L-Cysteine. Cys-Gly + H2O <=> L-Cysteine + Glycine (R00899, EC 3.4.11.1, 3.4.11.2). Catalysed by leucyl aminopeptidase: HPT29_005595, HPT29_015985; aminopeptidase N: pepN (HPT29_017060).
Glutathione + L-Amino acid => (5-L-Glutamyl)-L-amino acid + Cys-Gly. Glutathione + L-Amino acid <=> Cys-Gly + (5-L-Glutamyl)-L-amino acid (R01262, EC 2.3.2.2). Catalysed by gamma-glutamyltranspeptidase / glutathione hydrolase: HPT29_011695, ggt.
RX + Glutathione => R-S-Glutathione. RX + Glutathione <=> Halide + R-S-Glutathione (R03522, EC 2.5.1.18). Catalysed by glutathione S-transferase: HPT29_005260, HPT29_007475, HPT29_007685, HPT29_008395, HPT29_009510, HPT29_014305, HPT29_015405, gstA (HPT29_020130), HPT29_024365.
R-S-Glutathione => R-S-Cysteinylglycine + L-Glutamate. R-S-Glutathione + H2O <=> R-S-Cysteinylglycine + L-Glutamate (R03916, EC 2.3.2.2). Catalysed by gamma-glutamyltranspeptidase / glutathione hydrolase: HPT29_011695, ggt.
R-S-Cysteinylglycine => S-Substituted L-cysteine + Glycine. R-S-Cysteinylglycine + H2O <=> S-Substituted L-cysteine + Glycine (R04951, EC 3.4.11.1, 3.4.11.2). Catalysed by leucyl aminopeptidase: HPT29_005595, HPT29_015985; aminopeptidase N: pepN.
Glutathione <=> Cys-Gly + 5-Oxoproline (R11861, EC 4.3.2.7). Catalysed by glutathione-specific gamma-glutamylcyclotransferase: HPT29_002825, HPT29_014845.
Glutathione => Glutathione disulfide. 2 Glutathione + ROOH <=> Glutathione disulfide + H2O + ROH (R12578, EC 1.11.1.27). Catalysed by glutaredoxin/glutathione-dependent peroxiredoxin: HPT29_019380.
NADP+ => NADPH. Isocitrate + NADP+ <=> 2-Oxoglutarate + CO2 + NADPH + H+ (R00267, EC 1.1.1.42). Catalysed by isocitrate dehydrogenase: HPT29_008650.
NADP+ => NADPH. 6-Phospho-D-gluconate + NADP+ <=> D-Ribulose 5-phosphate + CO2 + NADPH + H+ (R01528, EC 1.1.1.44). Catalysed by 6-phosphogluconate dehydrogenase: gnd (HPT29_023265).
NADP+ => NADPH. beta-D-Glucose 6-phosphate + NADP+ <=> D-Glucono-1,5-lactone 6-phosphate + NADPH + H+ (R02736, EC 1.1.1.363, 1.1.1.49). Catalysed by glucose-6-phosphate 1-dehydrogenase: zwf (HPT29_023260).
L-Ornithine => Putrescine. L-Ornithine <=> Putrescine + CO2 (R00670, EC 4.1.1.17). Catalysed by ornithine decarboxylase: HPT29_022250.

[Modules complete in this genome]
Glutathione biosynthesis, glutamate => glutathione (M00118)
